Ascorbate and aldarate metabolism - Cytophaga hutchinsonii
KEGG pathway chu00053
Organism: Cytophaga hutchinsonii (Prokaryotes > Bacteria > Bacteroidota > Cytophaga)
Genes are placed on KEGG's reference pathway by orthology. The organism may not use every step.
Class: Metabolism > Carbohydrate metabolism

[Reactions]
  UDP-glucose => UDP-glucuronate. UDP-glucose + H2O + 2 NAD+ <=> UDP-glucuronate + 2 NADH + 2 H+ (R00286, EC 1.1.1.22). Catalysed by UDPglucose 6-dehydrogenase: ugd (CHU_3394), ugd (CHU_0901).
  L-Gulonate <=> L-Gulono-1,4-lactone. L-Gulono-1,4-lactone + H2O <=> L-Gulonate (R02933, EC 3.1.1.17). Catalysed by gluconolactonase: pgl (CHU_3561).
